Adenosylcobalamin biosynthesis in Neisseria sicca ATCC 29256

Class: Cofactor biosynthesis. Proteins placed by automatic annotation (unreviewed entries).

Sub-pathway: precorrin-2 from uroporphyrinogen III
Step 1 of 1: uroporphyrinogen-III C-methyltransferase (EC 2.1.1.107); precorrin-2 dehydrogenase (EC 1.3.1.76); sirohydrochlorin ferrochelatase (EC 4.99.1.4). Genes: cysG (NEISICOT_01264, C6M421)
  uroporphyrinogen III + 2 S-adenosyl-L-methionine = precorrin-2 + 2 S-adenosyl-L-homocysteine + H(+) [RHEA:32459]
  precorrin-2 + NAD(+) = sirohydrochlorin + NADH + 2 H(+) [RHEA:15613]
  siroheme + 2 H(+) = sirohydrochlorin + Fe(2+) [RHEA:24360]
